Multi-process regulation > TOR (Target Of Rapamycin) signalling > TORC complex > regulatory component RAPTOR
Eucalyptus grandis, MapMan bin assignment (PLAZA 5.0)

Identifier: 27.10.1.2
Parent bin: Multi-process regulation > TOR (Target Of Rapamycin) signalling > TORC complex

Genes assigned to this bin (2):
- LOC104425090 (regulatory-associated protein of TOR 1)
- LOC104425080 (regulatory-associated protein of TOR 1)
